Organism: Eurypyga helias. Proteins placed by automatic annotation (unreviewed entries).

Sub-pathway: N-formimidoyl-L-glutamate from L-histidine
Step 2 of 3: urocanate hydratase (EC 4.2.1.49). Genes: N326_01833 (A0A093IEY3)
  4-imidazolone-5-propanoate = trans-urocanate + H2O [RHEA:13101]

Not placed at a step:
Other members. Genes: N326_05595 (A0A093IM88)

Pathway: L-histidine degradation into L-glutamate (amino-acid degradation) in Eurypyga helias.
